AMP biosynthesis via de novo pathway in Flavobacterium arcticum

Class: Purine metabolism. Proteins placed by automatic annotation (unreviewed entries).

Sub-pathway: AMP from IMP
Step 1 of 2: adenylosuccinate synthase (EC 6.3.4.4). Genes: purA (DVK85_12280, A0A345HEF4)
  IMP + L-aspartate + GTP = N(6)-(1,2-dicarboxyethyl)-AMP + GDP + phosphate + 2 H(+) [RHEA:15753]
Step 2 of 2: adenylosuccinate lyase (EC 4.3.2.2). Genes: DVK85_10520 (A0A345HDI0)
  N(6)-(1,2-dicarboxyethyl)-AMP = fumarate + AMP [RHEA:16853]
  (2S)-2-[5-amino-1-(5-phospho-beta-D-ribosyl)imidazole-4-carboxamido]succinate = 5-amino-1-(5-phospho-beta-D-ribosyl)imidazole-4-carboxamide + fumarate [RHEA:23920]
